# RNA processing > organelle machinery > pre-mRNA splicing > mitochondrial RNA splicing > splicing factor (RUG3)

Organism: Oryza sativa ssp. japonica
Source: MapMan bin assignment (PLAZA 5.0)

Genes assigned to this bin (1):
- LOC9267369 (RCC1 domain-containing protein RUG3, mitochondrial)

Identifier: 16.11.4.2.2
Parent bin: RNA processing > organelle machinery > pre-mRNA splicing > mitochondrial RNA splicing
